Galactose metabolism in Trinickia dabaoshanensis

Class: Carbohydrate metabolism. Proteins placed by automatic annotation (unreviewed entries).

Member: UDP-glucose 4-epimerase (EC 5.1.3.2). Genes: galE (C0Z18_25595, A0A2N7VFC7)
  UDP-alpha-D-glucose = UDP-alpha-D-galactose [RHEA:22168]
